Organism: Helianthus annuus
Source: MapMan bin assignment (PLAZA 5.0)

Genes assigned to this bin (2):
- HanXRQChr03g0076651
- HanXRQChr13g0409281

MapMan bin: Protein homeostasis > ubiquitin-proteasome system > ubiquitin-fold protein deconjugation > RUB deconjugation > COP9 signalosome complex > component CSN6
Identifier: 19.2.3.3.1.6
Parent bin: Protein homeostasis > ubiquitin-proteasome system > ubiquitin-fold protein deconjugation > RUB deconjugation > COP9 signalosome complex
